One subsystem of Path2Models BMID000000141254, a genome-scale metabolic model of Gallus gallus: 27 reactions and 27 genes.
The model assigns no subsystems; reactions are grouped by the KEGG pathway of their KEGG reaction, so a group may be only a fragment of its pathway. Arrows are two-way because the pipeline did not curate directions.

reaction | equation | compartment | EC | gene rule | PMID
S-Adenosyl-L-methionine:thiopurine S-methyltransferase | H(+) + 6-methylthiopurine + S-adenosyl-L-homocysteine <-> purine-6-thiol + S-adenosyl-L-methionine | intracellular | 2.1.1.67 | TPMT | -
6-thioinosine 5'-monophosphate:diphosphate phospho-D-ribosyltransferase | purine-6-thiol + 5-phosphoribosyl diphosphate <-> diphosphate(3-) + 6-Thioinosine 5'-monophosphate | intracellular | 2.4.2.8 | HPRT1 | -
S-adenosyl-L-methionine:6-thioinosine 5'-monophosphate S-methyltransferase | H(+) + S-adenosyl-L-homocysteine + 6-Methylthioinosine-5'-monophosphate <-> S-adenosyl-L-methionine + 6-Thioinosine 5'-monophosphate | intracellular | 2.1.1.67 | TPMT | -
inosine triphosphate pyrophosphatase | H2O + 6-Thioinosine-5'-triphosphate <-> H(+) + diphosphate(3-) + 6-Thioinosine 5'-monophosphate | intracellular | 3.6.1.19 | ITPA | -
6-thioinosine 5'-monophosphate:NAD+ oxidoreductase | H2O + NAD(+) + 6-Thioinosine 5'-monophosphate <-> H(+) + NADH(2-) + 6-Thioxanthine 5'-monophosphate | intracellular | 1.1.1.205 | IMPDH2 | -
6-thioxanthine 5'-monophosphate:L-glutamine amido-ligase (AMP-forming) | H2O + ATP + L-glutamine zwitterion + 6-Thioxanthine 5'-monophosphate <-> 2 H(+) + diphosphate(3-) + AMP + L-glutamate + 6-Thioguanosine monophosphate | intracellular | 6.3.5.2 | GMPS | -
S-adenosyl-L-methionine:6-thioguanosine monophosphate S-methyltransferase | H(+) + S-adenosyl-L-homocysteine + 6-Methylthioguanosine monophosphate <-> S-adenosyl-L-methionine + 6-Thioguanosine monophosphate | intracellular | 2.1.1.67 | TPMT | -
6-thioguanosine monophosphate:diphosphate phospho-D-ribosyltransferase | diphosphate(3-) + 6-Thioguanosine monophosphate <-> Thioguanine + 5-phosphoribosyl diphosphate | intracellular | 2.4.2.8 | HPRT1 | -
6-methylthiopurine 5'-monophosphate ribonucleotide:diphosphate phospho-D-ribosyltransferase | 6-methylthiopurine + 5-phosphoribosyl diphosphate <-> diphosphate(3-) + 6-Methylthioinosine-5'-monophosphate | intracellular | 2.4.2.8 | HPRT1 | -
5-fluorouridine monophosphate:diphosphate phospho-alpha-D-ribosyl-transferase | 5-phosphoribosyl diphosphate + 5-FU <-> diphosphate(3-) + 5-Fluorouridine monophosphate | intracellular | 2.4.2.10, 2.4.2.9 | UMPS | -
ATP:5-fluorouridine 5'-phosphotransferase | ATP + 5-fluorouridine <-> ADP + 5-Fluorouridine monophosphate | intracellular | 2.7.1.48 | UCKL1 or UCK2 or UCK1 | -
6-mercaptopurin:oxygen oxidoreductase | 2 hydrogen peroxide + 6-Thiourate <-> purine-6-thiol + 2 H2O + 2 dioxygen | intracellular | 1.17.3.2 | XDH | -
R08257 | glutaraldehyde + 2 H2O + 2 an oxidized flavoprotein + NPC <-> 2 a reduced flavoprotein + 2 dioxygen + Irinotecan | intracellular | 1.14.14.1 | CYP3A5 or CYP3A4 | -
R08256 | APC <-> Irinotecan | intracellular | 1.14.14.1 | CYP3A5 or CYP3A4 | -
R08255 | H2O + Irinotecan <-> SN-38 + 1,4'-Bipiperidine-1'-carboxylic acid | intracellular | 3.1.1.1 | CES1L1 | -
R08259 | H(+) + UDP + SN-38G <-> SN-38 + UDP-alpha-D-glucuronate(3-) | intracellular | 2.4.1.17 | UGT1A1 or UGT2A1 or UGT1A1 | -
SN38 glucuronide glucuronosohydrolase | H2O + SN-38G <-> D-glucopyranuronate + SN-38 | intracellular | 3.2.1.31 | GUSB | -
R08258 | H2O + NPC <-> H(+) + 4-Amino-1-piperidinecarboxylic acid + SN-38 | intracellular | 3.1.1.1 | CES1L1 | -
acetyl-CoA: isoniazid N-acetyltransferase | CoA + N'-acetylisoniazid <-> acetyl-CoA(4-) + isoniazide | intracellular | 2.3.1.5 | PNAT10 or LNAT or PNAT3 | -
acetyl-CoA:acetylhydrazine N-acetyltransferase | CoA + N,N'-Diacetylhydrazine <-> acetyl-CoA(4-) + acetohydrazide | intracellular | 2.3.1.5 | PNAT10 or LNAT or PNAT3 | -
5-fluorouridine:phosphate alpha-D-ribosyltransferase | 5-fluorouridine + phosphate <-> alpha-D-ribose 1-phosphate(2-) + 5-FU | intracellular | 2.4.2.3 | UPP1 or UPP2 | -
5,6-dihydro-5-fluorouracil:NADP+ 5-oxidoreductase | H(+) + NADPH + 5-FU <-> NADP(+) + 5,6-Dihydro-5-fluorouracil | intracellular | 1.3.1.1, 1.3.1.2 | DPYD | -
5,6-dihydro-5-fluorouracil amidohydrolase | H2O + 5,6-Dihydro-5-fluorouracil <-> H(+) + 2-Fluoro-3-ureidopropionic acid | intracellular | 3.5.2.2 | DPYS | -
alpha-fluoro-beta-ureidopropionic acid amidohydrolase | 2 H(+) + H2O + 2-Fluoro-3-ureidopropionic acid <-> alpha-Fluoro-beta-alanine + CO(2) + NH4(+) | intracellular | 3.5.1.6 | UPB1 | -
capecitabine hydrolase | H2O + capecitabine <-> pentan-1-ol + CO(2) + 5'-Deoxy-5-fluorocytidine | intracellular | 3.1.1.1 | CES1L1 | -
5'-deoxy-5-fluorocytidine aminohydrolase | H(+) + H2O + 5'-Deoxy-5-fluorocytidine <-> NH4(+) + 5'-Deoxy-5-fluorouridine | intracellular | 3.5.4.5 | CDA | -
ATP:5-fluorodeoxyuridine 5'-phosphotransferase | H(+) + F-dUMP + ADP <-> ATP + 5-fluoro-2'-deoxyuridine | intracellular | 2.7.1.21 | TK1 or TK2 | -

Genes: TPMT, HPRT1, GMPS, ITPA, XDH, PNAT10, LNAT, PNAT3, UPP1, UPP2, DPYD, DPYS, UPB1, UMPS, UCKL1, UCK2, UCK1, TK1, TK2, IMPDH2, CDA, CES1L1, UGT1A1, UGT2A1, CYP3A5, CYP3A4, GUSB

Subsystem: Drug metabolism - other enzymes